Carubv10025548m.g targets
Capsella rubella, PlantRegMap

Method: promoter scan with the factor's binding motif, no further support

Genes with the motif in their promoter (433):
Carubv10000026m.g, Carubv10000043m.g, Carubv10000072m.g, Carubv10000083m.g, Carubv10000171m.g, Carubv10000655m.g, Carubv10000733m.g, Carubv10000754m.g, Carubv10000810m.g, Carubv10000878m.g, Carubv10000898m.g, Carubv10000968m.g, Carubv10001131m.g, Carubv10001147m.g, Carubv10001179m.g, Carubv10001272m.g, Carubv10001277m.g, Carubv10001442m.g, Carubv10001458m.g, Carubv10001487m.g, Carubv10001547m.g, Carubv10001577m.g, Carubv10001792m.g, Carubv10001859m.g, Carubv10001916m.g,
Carubv10001934m.g, Carubv10002006m.g, Carubv10002017m.g, Carubv10002020m.g, Carubv10002081m.g, Carubv10002193m.g, Carubv10002212m.g, Carubv10002312m.g, Carubv10002429m.g, Carubv10002441m.g, Carubv10002474m.g, Carubv10002486m.g, Carubv10002495m.g, Carubv10002541m.g, Carubv10002547m.g, Carubv10002551m.g, Carubv10002579m.g, Carubv10002582m.g, Carubv10002672m.g, Carubv10002692m.g, Carubv10002829m.g, Carubv10002859m.g, Carubv10002896m.g, Carubv10002911m.g, Carubv10003030m.g,
Carubv10003149m.g, Carubv10003150m.g, Carubv10003326m.g, Carubv10003344m.g, Carubv10003584m.g, Carubv10003624m.g, Carubv10003751m.g, Carubv10003767m.g, Carubv10003789m.g, Carubv10003813m.g, Carubv10003995m.g, Carubv10004025m.g, Carubv10004039m.g, Carubv10004200m.g, Carubv10004246m.g, Carubv10004248m.g, Carubv10004287m.g, Carubv10004326m.g, Carubv10004381m.g, Carubv10004647m.g, Carubv10004693m.g, Carubv10004793m.g, Carubv10004864m.g, Carubv10004970m.g, Carubv10005068m.g,
Carubv10005188m.g, Carubv10005191m.g, Carubv10005210m.g, Carubv10005300m.g, Carubv10005375m.g, Carubv10005468m.g, Carubv10005475m.g, Carubv10005503m.g, Carubv10005564m.g, Carubv10005624m.g, Carubv10005669m.g, Carubv10005759m.g, Carubv10005896m.g, Carubv10005912m.g, Carubv10006009m.g, Carubv10006140m.g, Carubv10006187m.g, Carubv10006206m.g, Carubv10006260m.g, Carubv10006377m.g, Carubv10006433m.g, Carubv10006440m.g, Carubv10006445m.g, Carubv10006494m.g, Carubv10006579m.g,
Carubv10006639m.g, Carubv10006719m.g, Carubv10006790m.g, Carubv10007015m.g, Carubv10007019m.g, Carubv10007123m.g, Carubv10007139m.g, Carubv10007167m.g, Carubv10007183m.g, Carubv10007184m.g, Carubv10007249m.g, Carubv10007262m.g, Carubv10007285m.g, Carubv10007289m.g, Carubv10007361m.g, Carubv10007362m.g, Carubv10007366m.g, Carubv10007478m.g, Carubv10007502m.g, Carubv10007573m.g, Carubv10007680m.g, Carubv10007719m.g, Carubv10007768m.g, Carubv10007855m.g, Carubv10007941m.g,
Carubv10007950m.g, Carubv10008126m.g, Carubv10008145m.g, Carubv10008200m.g, Carubv10008201m.g, Carubv10008607m.g, Carubv10008659m.g, Carubv10008750m.g, Carubv10008793m.g, Carubv10008901m.g, Carubv10008940m.g, Carubv10008942m.g, Carubv10009157m.g, Carubv10009193m.g, Carubv10009248m.g, Carubv10009286m.g, Carubv10009426m.g, Carubv10009558m.g, Carubv10009711m.g, Carubv10009851m.g, Carubv10009857m.g, Carubv10009890m.g, Carubv10009977m.g, Carubv10009989m.g, Carubv10010041m.g,
Carubv10010118m.g, Carubv10010230m.g, Carubv10010239m.g, Carubv10010254m.g, Carubv10010331m.g, Carubv10010377m.g, Carubv10010396m.g, Carubv10010459m.g, Carubv10010478m.g, Carubv10010489m.g, Carubv10010633m.g, Carubv10010700m.g, Carubv10010947m.g, Carubv10010962m.g, Carubv10010973m.g, Carubv10011065m.g, Carubv10011100m.g, Carubv10011261m.g, Carubv10011305m.g, Carubv10011316m.g, Carubv10011344m.g, Carubv10011428m.g, Carubv10011450m.g, Carubv10011591m.g, Carubv10011643m.g,
Carubv10011765m.g, Carubv10011916m.g, Carubv10011943m.g, Carubv10011950m.g, Carubv10011956m.g, Carubv10012023m.g, Carubv10012101m.g, Carubv10012202m.g, Carubv10012273m.g, Carubv10012331m.g, Carubv10012351m.g, Carubv10012378m.g, Carubv10012429m.g, Carubv10012541m.g, Carubv10012661m.g, Carubv10012682m.g, Carubv10013048m.g, Carubv10013055m.g, Carubv10013082m.g, Carubv10013114m.g, Carubv10013146m.g, Carubv10013165m.g, Carubv10013193m.g, Carubv10013222m.g, Carubv10013357m.g,
Carubv10013359m.g, Carubv10013559m.g, Carubv10013578m.g, Carubv10013660m.g, Carubv10013661m.g, Carubv10013708m.g, Carubv10013786m.g, Carubv10013899m.g, Carubv10013900m.g, Carubv10014043m.g, Carubv10014274m.g, Carubv10014300m.g, Carubv10014305m.g, Carubv10014346m.g, Carubv10014394m.g, Carubv10014429m.g, Carubv10014497m.g, Carubv10014571m.g, Carubv10014609m.g, Carubv10014628m.g, Carubv10014656m.g, Carubv10014675m.g, Carubv10014792m.g, Carubv10014901m.g, Carubv10014956m.g,
Carubv10014994m.g, Carubv10014995m.g, Carubv10015041m.g, Carubv10015062m.g, Carubv10015085m.g, Carubv10015182m.g, Carubv10015295m.g, Carubv10015350m.g, Carubv10015403m.g, Carubv10015646m.g, Carubv10015691m.g, Carubv10015790m.g, Carubv10015819m.g, Carubv10015879m.g, Carubv10015971m.g, Carubv10016028m.g, Carubv10016083m.g, Carubv10016088m.g, Carubv10016093m.g, Carubv10016223m.g, Carubv10016252m.g, Carubv10016327m.g, Carubv10016336m.g, Carubv10016396m.g, Carubv10016446m.g,
Carubv10016466m.g, Carubv10016554m.g, Carubv10016558m.g, Carubv10016569m.g, Carubv10016706m.g, Carubv10016859m.g, Carubv10017007m.g, Carubv10017046m.g, Carubv10017126m.g, Carubv10017212m.g, Carubv10017215m.g, Carubv10017336m.g, Carubv10017423m.g, Carubv10017741m.g, Carubv10017815m.g, Carubv10017858m.g, Carubv10017896m.g, Carubv10017938m.g, Carubv10018020m.g, Carubv10018342m.g, Carubv10018345m.g, Carubv10018385m.g, Carubv10018388m.g, Carubv10018560m.g, Carubv10018561m.g,
Carubv10018640m.g, Carubv10018659m.g, Carubv10018664m.g, Carubv10018814m.g, Carubv10018851m.g, Carubv10018894m.g, Carubv10018898m.g, Carubv10018928m.g, Carubv10018972m.g, Carubv10018986m.g, Carubv10019094m.g, Carubv10019104m.g, Carubv10019187m.g, Carubv10019195m.g, Carubv10019219m.g, Carubv10019422m.g, Carubv10019465m.g, Carubv10019483m.g, Carubv10019527m.g, Carubv10019591m.g, Carubv10019614m.g, Carubv10019619m.g, Carubv10019699m.g, Carubv10019841m.g, Carubv10019891m.g,
Carubv10019920m.g, Carubv10019957m.g, Carubv10020033m.g, Carubv10020139m.g, Carubv10020191m.g, Carubv10020251m.g, Carubv10020267m.g, Carubv10020284m.g, Carubv10020331m.g, Carubv10020378m.g, Carubv10020404m.g, Carubv10020443m.g, Carubv10020519m.g, Carubv10020593m.g, Carubv10020652m.g, Carubv10020964m.g, Carubv10020995m.g, Carubv10021148m.g, Carubv10021172m.g, Carubv10021258m.g, Carubv10021297m.g, Carubv10021365m.g, Carubv10021419m.g, Carubv10021452m.g, Carubv10021495m.g,
Carubv10021538m.g, Carubv10021549m.g, Carubv10021602m.g, Carubv10021714m.g, Carubv10021813m.g, Carubv10021897m.g, Carubv10021987m.g, Carubv10021990m.g, Carubv10022029m.g, Carubv10022057m.g, Carubv10022070m.g, Carubv10022171m.g, Carubv10022180m.g, Carubv10022183m.g, Carubv10022326m.g, Carubv10022418m.g, Carubv10022428m.g, Carubv10022472m.g, Carubv10022493m.g, Carubv10022575m.g, Carubv10022579m.g, Carubv10022607m.g, Carubv10022652m.g, Carubv10022884m.g, Carubv10022923m.g,
Carubv10023069m.g, Carubv10023151m.g, Carubv10023422m.g, Carubv10023591m.g, Carubv10023678m.g, Carubv10023691m.g, Carubv10023712m.g, Carubv10023748m.g, Carubv10023771m.g, Carubv10023884m.g, Carubv10023959m.g, Carubv10024001m.g, Carubv10024523m.g, Carubv10024603m.g, Carubv10024856m.g, Carubv10024861m.g, Carubv10024899m.g, Carubv10024946m.g, Carubv10025040m.g, Carubv10025052m.g, Carubv10025053m.g, Carubv10025065m.g, Carubv10025078m.g, Carubv10025249m.g, Carubv10025300m.g,
Carubv10025309m.g, Carubv10025415m.g, Carubv10025462m.g, Carubv10025467m.g, Carubv10025662m.g, Carubv10025668m.g, Carubv10025670m.g, Carubv10026231m.g, Carubv10026263m.g, Carubv10026297m.g, Carubv10026377m.g, Carubv10026392m.g, Carubv10026412m.g, Carubv10026584m.g, Carubv10026600m.g, Carubv10026604m.g, Carubv10026703m.g, Carubv10026753m.g, Carubv10026879m.g, Carubv10026935m.g, Carubv10026976m.g, Carubv10026978m.g, Carubv10026989m.g, Carubv10027036m.g, Carubv10027174m.g,
Carubv10027348m.g, Carubv10027363m.g, Carubv10027509m.g, Carubv10027565m.g, Carubv10027583m.g, Carubv10027591m.g, Carubv10027737m.g, Carubv10027745m.g, Carubv10027777m.g, Carubv10027805m.g, Carubv10027834m.g, Carubv10027897m.g, Carubv10027899m.g, Carubv10027903m.g, Carubv10027916m.g, Carubv10027958m.g, Carubv10027970m.g, Carubv10027978m.g, Carubv10027997m.g, Carubv10028070m.g, Carubv10028114m.g, Carubv10028185m.g, Carubv10028201m.g, Carubv10028215m.g, Carubv10028217m.g,
Carubv10028225m.g, Carubv10028278m.g, Carubv10028298m.g, Carubv10028322m.g, Carubv10028381m.g, Carubv10028461m.g, Carubv10028600m.g, Carubv10028664m.g
